Organism: Sorghum bicolor
Source: PlantRegMap
Method: promoter motif matches that lie in conserved elements or pass the FunTFBS conservation filter

Targets with a functional binding site (FunTFBS) (9):
Sobic.001G204501, Sobic.001G204601, Sobic.003G078501, Sobic.003G233000, Sobic.003G250600, Sobic.003G290300, Sobic.004G080800, Sobic.009G129800, Sobic.010G124850

Targets with a motif in a conserved element (25):
Sobic.001G143000, Sobic.001G279701, Sobic.001G405300, Sobic.001G406700, Sobic.002G198900, Sobic.002G425400, Sobic.003G106300, Sobic.003G261900, Sobic.003G322300, Sobic.003G322400, Sobic.005G045400, Sobic.006G127100, Sobic.006G144000, Sobic.006G243500, Sobic.006G249300, Sobic.007G091500, Sobic.007G180100, Sobic.008G028566, Sobic.008G107900, Sobic.009G175300, Sobic.009G195300, Sobic.009G207200, Sobic.009G207300, Sobic.010G040000, Sobic.010G104100

Regulon: Sobic.003G329500 targets
